Gut microbiome atlas model msp_0685: Valine, leucine and isoleucine degradation
Organism: unclassified Clostridiales 2 (metagenomic species pangenome msp_0685)
3 reactions.
The model file names no subsystems; reactions are grouped by the subsystem or pathway that their identifiers have in BiGG, VMH, KEGG or MetaCyc, so a group may be only a fragment of its pathway.

1. L-Leucine:2-oxoglutarate aminotransferase, EC 2.6.1.42, 2.6.1.6, 2.6.1.67
   2-Oxoglutarate + L-Leucine <=> L-Glutamate + 4MOP  (cytosol)

2. L-Valine:2-oxoglutarate aminotransferase, EC 2.6.1.42, 2.6.1.6
   2-Oxoglutarate + L-Valine <=> L-Glutamate + 3-Methyl-2-oxobutanoate  (cytosol)

3. L-Isoleucine:2-oxoglutarate aminotransferase, EC 2.6.1.42
   2-Oxoglutarate + L-Isoleucine <=> L-Glutamate + 3MOP  (cytosol)